Organism: Nitrospina gracilis 3/211. Proteins placed by automatic annotation (unreviewed entries).

Sub-pathway: L-methionine from S-methyl-5-thio-alpha-D-ribose 1-phosphate
Step 1 of 6: S-methyl-5-thioribose-1-phosphate isomerase (EC 5.3.1.23). Genes: mtnA (NITGR_1010036, M1YV00)
  5-(methylsulfanyl)-alpha-D-ribose 1-phosphate = 5-(methylsulfanyl)-D-ribulose 1-phosphate [RHEA:19989]

Pathway: L-methionine biosynthesis via salvage pathway (amino-acid biosynthesis) in Nitrospina gracilis 3/211.
